tetrapyrrole biosynthesis I (from glutamate)

Organism: Boechera stricta
Source: BstrictaCyc enzyme list, placed on PMN pathways by enzyme name (computationally predicted pathway/genome database)

Reaction steps:
1. a tRNAglu + L-glutamate + ATP => an L-glutamyl-[tRNAGlu] + diphosphate + AMP (EC 6.1.1.17; GLURS-RXN)
   no enzyme is linked to this step in the database
2. an L-glutamyl-[tRNAGlu] + NADPH + H+ => (S)-4-amino-5-oxopentanoate + NADP+ + a tRNAglu (EC 1.2.1.70; GLUTRNAREDUCT-RXN)
   enzyme: glutamyl-tRNA reductase, encoded by Bostr.24482s0002, Bostr.10040s0348, Bostr.13671s0491
3. (S)-4-amino-5-oxopentanoate => 5-aminolevulinate (EC 5.4.3.8; GSAAMINOTRANS-RXN)
   enzyme: glutamate-1-semialdehyde aminotransferase, encoded by Bostr.18473s0078, Bostr.0568s0451
4. 2 5-aminolevulinate => H+ + 2 H2O + porphobilinogen (EC 4.2.1.24; PORPHOBILSYNTH-RXN)
   enzyme: porphobilinogen synthase, encoded by Bostr.12302s0080, Bostr.10273s0392
5. 4 porphobilinogen + H2O => preuroporphyrinogen + 4 ammonium (EC 2.5.1.61; OHMETHYLBILANESYN-RXN)
   enzyme: hydroxymethylbilane synthase, encoded by Bostr.13129s0136
6. preuroporphyrinogen => uroporphyrinogen-III + H2O (EC 4.2.1.75; UROGENIIISYN-RXN)
   enzyme: uroporphyrinogen-III synthase, encoded by Bostr.20332s0003

Genes (9): Bostr.24482s0002, Bostr.10040s0348, Bostr.13671s0491, Bostr.18473s0078, Bostr.0568s0451, Bostr.12302s0080, Bostr.10273s0392, Bostr.13129s0136, Bostr.20332s0003

Identifier: PWY-5188
Pathway class: Tetrapyrrole Biosynthesis
Part of: superpathay of heme b biosynthesis from glutamate
Linked pathways: uroporphyrinogen-III -> heme b biosynthesis II (oxygen-independent) -> siroheme biosynthesis
Evidence in the reference record: experimental

Summary (from the reference record of this pathway):
Tetrapyrroles are compounds whose molecules have four rings of the pyrrole type, generally linked together by single-atom bridges between the alpha positions of the five-membered pyrrole rings. Tetrapyrroles function as a metal-binding cofactor in many important enzymes, proteins and pigments, such as heme, chlorophyll, cobalamine (vitamin B12), siroheme, and cofator F430. The biosynthesis of all of these cofactors start in a similar manner, with the production of the intermediate uroporphyrinogen-III. This intermediate is an important branch point: its methylation directs it toward siroheme, cobalamin or cofactor F430 synthesis, while decarboxylation directs it toward the synthesis of heme and chlorophyll [PMID 14633982]. The tetrapyrrole biosynthetic pathway shown here, which starts with glutamate, is found in plants, many bacteria (including Escherichia coli), and the archaea. The bisynthetic pathway proceed proceed through the important intermediate uroporphyrinogen-III, which is a major branch point that leads to biosynthesis of different tetrapyrrole compounds.
